Organism: Capsicum annuum
Source: MapMan bin assignment (PLAZA 5.0)

Genes assigned to this bin (3):
- CAN.G1061.43
- CAN.G1182.4
- CAN.G65.164

MapMan bin: Carbohydrate metabolism > sucrose metabolism > degradation > fructose kinase
Identifier: 3.1.4.4
Parent bin: Carbohydrate metabolism > sucrose metabolism > degradation
